Organism: Pseudomonas vancouverensis. Proteins placed by automatic annotation (unreviewed entries).

Sub-pathway: 1-deoxy-D-xylulose 5-phosphate from D-glyceraldehyde 3-phosphate and pyruvate
Step 1 of 1: 1-deoxy-D-xylulose-5-phosphate synthase (EC 2.2.1.7). Genes: dxs (EIY72_22565, A0A1H2PI35)
  D-glyceraldehyde 3-phosphate + pyruvate + H(+) = 1-deoxy-D-xylulose 5-phosphate + CO2 [RHEA:12605]

Pathway: 1-deoxy-D-xylulose 5-phosphate biosynthesis (metabolic intermediate biosynthesis) in Pseudomonas vancouverensis.
